Pathway: Nicotinate and nicotinamide metabolism - Labilithrix luteola
KEGG pathway llu00760
Organism: Labilithrix luteola (Prokaryotes > Bacteria > Myxococcota > Labilithrix)
Derived from the reference map by orthology, which does not show that the pathway is active here.
Only part of this genome's gene assignments is listed here.
Class: Metabolism > Metabolism of cofactors and vitamins

[NAD biosynthesis, aspartate => quinolinate => NAD (module M00115, complete in this genome)]
1. L-Aspartate => Iminoaspartate. L-Aspartate + Oxygen <=> Iminoaspartate + Hydrogen peroxide (R00481, EC 1.4.3.16). Catalysed by L-aspartate oxidase: AKJ09_08734.
2. Iminoaspartate => Quinolinate. Quinolinate + 2 H2O + Orthophosphate <=> Iminoaspartate + Glycerone phosphate (R04292, EC 2.5.1.72). Catalysed by quinolinate synthase: AKJ09_06428.
3. Quinolinate => Nicotinate D-ribonucleotide. Nicotinate D-ribonucleotide + Diphosphate + CO2 <=> Quinolinate + 5-Phospho-alpha-D-ribose 1-diphosphate (R03348, EC 2.4.2.19). Catalysed by nicotinate-nucleotide pyrophosphorylase (carboxylating): AKJ09_06351.
4. Nicotinate D-ribonucleotide <=> Deamino-NAD+. ATP + Nicotinate D-ribonucleotide <=> Diphosphate + Deamino-NAD+ (R03005, EC 2.7.7.18). Catalysed by nicotinate-nucleotide adenylyltransferase: AKJ09_02735.
5. Deamino-NAD+ => NAD+. ATP + Deamino-NAD+ + Ammonia <=> AMP + Diphosphate + NAD+ (R00189, EC 6.3.1.5). Catalysed by NAD+ synthase: AKJ09_04778. Alternatively: ATP + Deamino-NAD+ + L-Glutamine + H2O <=> AMP + Diphosphate + NAD+ + L-Glutamate (R00257, EC 6.3.5.1). Catalysed by NAD+ synthase (glutamine-hydrolysing): AKJ09_02787.

[Further reactions]
* Maleic acid <=> Fumarate (R01087, EC 5.2.1.1). Catalysed by maleate isomerase: AKJ09_02929.
* Nicotinate D-ribonucleotide <=> Nicotinate. Nicotinate D-ribonucleotide + Diphosphate + ADP + Orthophosphate <=> Nicotinate + 5-Phospho-alpha-D-ribose 1-diphosphate + ATP + H2O + H+ (R01724, EC 6.3.4.21). Catalysed by nicotinate phosphoribosyltransferase: AKJ09_04908.
* Nicotinate D-ribonucleotide => Nicotinate D-ribonucleoside. Nicotinate D-ribonucleotide + H2O <=> Nicotinate D-ribonucleoside + Orthophosphate (R03346, EC 3.1.3.5). Catalysed by 5'/3'-nucleotidase: AKJ09_04281, AKJ09_09908; 5'-nucleotidase / UDP-sugar diphosphatase: AKJ09_10546.
* Nicotinate D-ribonucleoside <=> Nicotinate. Nicotinate D-ribonucleoside + Orthophosphate <=> Nicotinate + alpha-D-Ribose 1-phosphate + H+ (R02295, EC 2.4.2.1). Catalysed by purine-nucleoside phosphorylase: AKJ09_03253.
* Deamino-NAD+ => Nicotinate D-ribonucleotide. Deamino-NAD+ + H2O <=> AMP + Nicotinate D-ribonucleotide (R03004, EC 3.6.1.22, 3.6.1.9). Catalysed by NAD+ diphosphatase: AKJ09_03997; nucleoside triphosphate diphosphatase: AKJ09_08405.
* Nicotinamide => Nicotinate. Nicotinamide + H2O <=> Nicotinate + Ammonia (R01268, EC 3.5.1.19). Catalysed by nicotinamidase/pyrazinamidase: AKJ09_04451.
* NAD+ => Nicotinamide D-ribonucleotide. NAD+ + H2O <=> AMP + Nicotinamide D-ribonucleotide (R00103, EC 3.6.1.22, 3.6.1.9). Catalysed by NAD+ diphosphatase: AKJ09_03997; nucleoside triphosphate diphosphatase: AKJ09_08405.
* Nicotinamide D-ribonucleotide <=> NAD+. ATP + Nicotinamide D-ribonucleotide <=> Diphosphate + NAD+ (R00137, EC 2.7.7.18). Catalysed by nicotinate-nucleotide adenylyltransferase: AKJ09_02735.
* NAD+ => NADP+. ATP + NAD+ <=> ADP + NADP+ (R00104, EC 2.7.1.23). Catalysed by NAD+ kinase: AKJ09_08281.
* NAD+ => Nicotinamide. NAD+ + Histone N6-acetyl-L-lysine + H2O <=> Nicotinamide + Histone-L-lysine + O-Acetyl-ADP-ribose + H+ (R10633, EC 2.3.1.286). Catalysed by NAD-dependent protein deacetylase/lipoamidase: AKJ09_05159.
* NAD+ => Nicotinamide. NAD+ + Protein N6-acetyl-L-lysine + H2O <=> Nicotinamide + Protein lysine + O-Acetyl-ADP-ribose + H+ (R10634, EC 2.3.1.286). Catalysed by NAD-dependent protein deacetylase/lipoamidase: AKJ09_05159.
* Nicotinamide D-ribonucleotide => Nicotinamide-beta-riboside. Nicotinamide D-ribonucleotide + H2O <=> Nicotinamide-beta-riboside + Orthophosphate (R02323, EC 3.1.3.5). Catalysed by 5'/3'-nucleotidase: AKJ09_04281, AKJ09_09908; 5'-nucleotidase / UDP-sugar diphosphatase: AKJ09_10546.
* Nicotinamide-beta-riboside <=> Nicotinamide. Nicotinamide-beta-riboside + Orthophosphate <=> Nicotinamide + alpha-D-Ribose 1-phosphate (R02294, EC 2.4.2.1). Catalysed by purine-nucleoside phosphorylase: AKJ09_03253.

[Modules complete in this genome]
* NAD biosynthesis, aspartate => quinolinate => NAD (M00115)
